Organism: Cocos nucifera. Proteins placed by automatic annotation (unreviewed entries).

Sub-pathway: IMP from 5-formamido-1-(5-phospho-D-ribosyl)imidazole-4-carboxamide
Step 1 of 1: IMP cyclohydrolase (EC 3.5.4.10); phosphoribosylaminoimidazolecarboxamide formyltransferase (EC 2.1.2.3). Genes: COCNU_01G003450 (A0A8K0MTV5)
  IMP + H2O = 5-formamido-1-(5-phospho-D-ribosyl)imidazole-4-carboxamide [RHEA:18445]
  (6R)-10-formyltetrahydrofolate + 5-amino-1-(5-phospho-beta-D-ribosyl)imidazole-4-carboxamide = 5-formamido-1-(5-phospho-D-ribosyl)imidazole-4-carboxamide + (6S)-5,6,7,8-tetrahydrofolate [RHEA:22192]

Sub-pathway: N(1)-(5-phospho-D-ribosyl)glycinamide from 5-phospho-alpha-D-ribose 1-diphosphate
Step 1 of 2: amidophosphoribosyltransferase (EC 2.4.2.14). Genes: COCNU_01G019650 (A0A8K0MVG6), COCNU_11G004040 (A0A8K0N9A7)
  5-phospho-beta-D-ribosylamine + L-glutamate + diphosphate = 5-phospho-alpha-D-ribose 1-diphosphate + L-glutamine + H2O [RHEA:14905]

Sub-pathway: N(2)-formyl-N(1)-(5-phospho-D-ribosyl)glycinamide from N(1)-(5-phospho-D-ribosyl)glycinamide (10-formyl THF route)
Step 1 of 1: phosphoribosylglycinamide formyltransferase 1 (EC 2.1.2.2). Genes: COCNU_05G009720 (A0A8K0I990)
  N(1)-(5-phospho-beta-D-ribosyl)glycinamide + (6R)-10-formyltetrahydrofolate = N(2)-formyl-N(1)-(5-phospho-beta-D-ribosyl)glycinamide + (6S)-5,6,7,8-tetrahydrofolate + H(+) [RHEA:15053]

Sub-pathway: 5-amino-1-(5-phospho-D-ribosyl)imidazole from N(2)-formyl-N(1)-(5-phospho-D-ribosyl)glycinamide
Step 1 of 2: phosphoribosylformylglycinamidine synthase (EC 6.3.5.3). Genes: COCNU_01G021550 (A0A8K0HWV3), COCNU_02G012170 (A0A8K0MXJ9)
  N(2)-formyl-N(1)-(5-phospho-beta-D-ribosyl)glycinamide + L-glutamine + ATP + H2O = 2-formamido-N(1)-(5-O-phospho-beta-D-ribosyl)acetamidine + L-glutamate + ADP + phosphate + H(+) [RHEA:17129]
Step 2 of 2: phosphoribosylformylglycinamidine cyclo-ligase (EC 6.3.3.1). Genes: COCNU_01G001450 (A0A8K0HSJ7)
  2-formamido-N(1)-(5-O-phospho-beta-D-ribosyl)acetamidine + ATP = 5-amino-1-(5-phospho-beta-D-ribosyl)imidazole + ADP + phosphate + H(+) [RHEA:23032]

Sub-pathway: 5-amino-1-(5-phospho-D-ribosyl)imidazole-4-carboxylate from 5-amino-1-(5-phospho-D-ribosyl)imidazole (carboxylase route)
Step 1 of 1: phosphoribosylaminoimidazole carboxylase (EC 4.1.1.21). Genes: COCNU_03G014360 (A0A8K0I3T9)
  5-amino-1-(5-phospho-D-ribosyl)imidazole-4-carboxylate + H(+) = 5-amino-1-(5-phospho-beta-D-ribosyl)imidazole + CO2 [RHEA:10792]

Sub-pathway: 5-amino-1-(5-phospho-D-ribosyl)imidazole-4-carboxamide from 5-amino-1-(5-phospho-D-ribosyl)imidazole-4-carboxylate
Step 2 of 2: adenylosuccinate lyase (EC 4.3.2.2). Genes: COCNU_04G011350 (A0A8K0I749)
  (2S)-2-[5-amino-1-(5-phospho-beta-D-ribosyl)imidazole-4-carboxamido]succinate = 5-amino-1-(5-phospho-beta-D-ribosyl)imidazole-4-carboxamide + fumarate [RHEA:23920]
  N(6)-(1,2-dicarboxyethyl)-AMP = fumarate + AMP [RHEA:16853]

Not placed at a step:
Other members. Genes: COCNU_05G005290 (A0A8K0I8D6), COCNU_15G003760 (A0A8K0IWX8)

Pathway: IMP biosynthesis via de novo pathway (purine metabolism) in Cocos nucifera.
